Pathway: Fatty acid degradation - Actinomyces radicidentis
KEGG pathway ard00071
Organism: Actinomyces radicidentis (Prokaryotes > Bacteria > Actinomycetota > Actinomyces)
Projected from a reference pathway through KEGG orthologs, so not all of it need apply to this organism.
Class: Metabolism > Lipid metabolism

## Reactions
- Hexadecanoic acid <=> Palmitoyl-CoA. ATP + Hexadecanoic acid + CoA <=> AMP + Palmitoyl-CoA + Diphosphate (R01280, EC 6.2.1.3). Catalysed by long-chain-fatty-acid---CoA ligase: AXF14_08425, AXF14_08435, AXF14_08955.
- Oxidized rubredoxin => Reduced rubredoxin. 2 Reduced rubredoxin + NAD+ + H+ <=> 2 Oxidized rubredoxin + NADH (R02000, EC 1.18.1.3). Catalysed by 3-phenylpropionate/trans-cinnamate dioxygenase ferredoxin reductase component: AXF14_00595.

## Modules complete in this genome
- beta-Oxidation, acyl-CoA synthesis (M00086)
